Organism: Allostigmatella aurantiaca. Proteins placed by automatic annotation (unreviewed entries).

Other members. Genes: SAMN05444354_11176 (A0A1H7VEY9)

Pathway: hopanoid biosynthesis (secondary metabolite biosynthesis) in Allostigmatella aurantiaca.
